SLC16A6: predicted functional interactions
Reactome functional interaction network. Organism: Homo sapiens.

- SLC16A6 has a predicted functional interaction (classifier score) with SLC16A5 (0.94).